External stimuli response > light > red/far red light > substrate adaptor module of CUL4-DDB1 ubiquitin ligase complex
Lolium perenne, MapMan bin assignment (PLAZA 5.0)

Identifier: 26.1.1.3
Parent bin: External stimuli response > light > red/far red light
Child terms with annotated genes: External stimuli response > light > red/far red light > substrate adaptor module of CUL4-DDB1 ubiquitin ligase complex > component COP1 (1); External stimuli response > light > red/far red light > substrate adaptor module of CUL4-DDB1 ubiquitin ligase complex > regulator component SPA (1)

External stimuli response > light > red/far red light > substrate adaptor module of CUL4-DDB1 ubiquitin ligase complex > component COP1 (1):
V3.Lp_chr6_0G17144

External stimuli response > light > red/far red light > substrate adaptor module of CUL4-DDB1 ubiquitin ligase complex > regulator component SPA (1):
V3.Lp_chr1_0G18810
